Pathway: Mismatch repair - Catenovulum adriaticum
KEGG pathway catt03430
Organism: Catenovulum adriaticum (Prokaryotes > Bacteria > other Gammaproteobacteria > Catenovulum)
Projected from a reference pathway through KEGG orthologs, so not all of it need apply to this organism.
Class: Genetic Information Processing > Replication and repair

## Genes
* mutS (OLW01_11590): DNA mismatch repair protein MutS [K03555]
* mutL (OLW01_12355): DNA mismatch repair endonuclease MutL [K03572]
* mutH (OLW01_11145): DNA mismatch repair endonuclease MutH [K03573]
* uvrD (OLW01_01430): DNA helicase II [K03657; EC 5.6.2.4]
* sbcB (OLW01_06460): exodeoxyribonuclease I [K01141; EC 3.1.11.1]
* xseA (OLW01_04970): exodeoxyribonuclease VII large subunit [K03601; EC 3.1.11.6]
* OLW01_05730: exodeoxyribonuclease VII small subunit [K03602; EC 3.1.11.6]
* recJ (OLW01_06000): single-stranded-DNA-specific exonuclease RecJ [K07462; EC 3.1.-.-]
* ssb (OLW01_00165): single-stranded DNA-binding protein [K03111]
* dnaE (OLW01_16610): DNA polymerase III subunit alpha [K02337; EC 2.7.7.7]
* dnaN (OLW01_00010): DNA polymerase III subunit beta [K02338; EC 2.7.7.7]
* OLW01_11470: 3'-5' exonuclease [K02342; EC 2.7.7.7]
* dnaQ (OLW01_03850): DNA polymerase III subunit epsilon [K02342; EC 2.7.7.7]
* OLW01_09665: DNA polymerase III subunit chi [K02339; EC 2.7.7.7]
* ligA (OLW01_05435): NAD-dependent DNA ligase LigA [K01972; EC 6.5.1.2]
* OLW01_00135: Dam family site-specific DNA-(adenine-N6)-methyltransferase [K06223; EC 2.1.1.72]
